O-Antigen nucleotide sugar biosynthesis - Lodderomyces beijingensis
KEGG pathway lbg00541
Organism: Lodderomyces beijingensis (Eukaryotes > Fungi > Ascomycetes > Pichiomycetes)
Genes are placed on KEGG's reference pathway by orthology. The organism may not use every step.
Class: Metabolism > Glycan biosynthesis and metabolism

Reactions
D-Mannose 1-phosphate <=> GDP-mannose. GTP + D-Mannose 1-phosphate <=> Diphosphate + GDP-mannose (R00885, EC 2.7.7.13). Catalysed by mannose-1-phosphate guanylyltransferase: SRB1 (92208445).
Ferricytochrome b5 => Ferrocytochrome b5. NADH + 2 Ferricytochrome b5 <=> NAD+ + 2 Ferrocytochrome b5 + H+ (R00100, EC 1.6.2.2). Catalysed by cytochrome-b5 reductase: LODBEIA_P18900 (92207086), CBR1 (92209188), MCR1 (92209301).
D-Glucose 1-phosphate <=> UDP-glucose. UTP + D-Glucose 1-phosphate <=> Diphosphate + UDP-glucose (R00289, EC 2.7.7.9). Catalysed by UTP--glucose-1-phosphate uridylyltransferase: UGP1 (92206840).
N-Acetyl-alpha-D-glucosamine 1-phosphate => UDP-N-acetyl-alpha-D-glucosamine. UTP + N-Acetyl-alpha-D-glucosamine 1-phosphate <=> Diphosphate + UDP-N-acetyl-alpha-D-glucosamine (R00416, EC 2.7.7.23). Catalysed by UDP-N-acetylglucosamine/UDP-N-acetylgalactosamine diphosphorylase: UAP1 (92210515).
